Organism: Tarenaya hassleriana
Source: MapMan bin assignment (PLAZA 5.0)

Regulatory factor (1):
THA.LOC104822665

Regulatory factor (1):
THA.LOC104817926

MapMan bin: Coenzyme metabolism > tetrapyrrol biosynthesis > 5-aminolevulinic acid formation > glutamyl-tRNA reductase regulation
Identifier: 7.12.1.3
Parent bin: Coenzyme metabolism > tetrapyrrol biosynthesis > 5-aminolevulinic acid formation
Child terms with annotated genes: Coenzyme metabolism > tetrapyrrol biosynthesis > 5-aminolevulinic acid formation > glutamyl-tRNA reductase regulation > regulatory factor (FLU) (1); Coenzyme metabolism > tetrapyrrol biosynthesis > 5-aminolevulinic acid formation > glutamyl-tRNA reductase regulation > regulatory factor (GluTRBP) (1)
